Organism: Homo sapiens

Components:
- CASP1 (Caspase-1, UniProt P29466)
- CASP12 (Inactive caspase-12, UniProt Q6UXS9)

hu.MAP: huMAP3_04024.1
Evidence: machine learning method evidence used in automatic assertion (ECO:0008004)

Complex: Predicted complex CASP1-CASP12
Complex Portal accession: CPX-10594